Organism: Cucumis sativus
Source: CucumberCyc enzyme list, placed on PMN pathways by enzyme name (computationally predicted pathway/genome database)

Steps:
1. (+)-dihydrokaempferol + NADPH + dioxygen => (+)-taxifolin + NADP+ + H2O (EC 1.14.13.21)
   enzyme: flavonoid 3'-monooxygenase, encoded by Cucsa.198180, Cucsa.120790, Cucsa.327940, Cucsa.075660, Cucsa.149540, Cucsa.192150, Cucsa.113360
2. (2S)-eriodictyol + dioxygen + 2-oxoglutarate => (+)-taxifolin + CO2 + succinate (EC 1.14.11.9)
   no enzyme is linked to this step in the database
3. (+)-taxifolin + NADPH + 2 H+ => (2R,3S,4S)-leucocyanidin + NADP+ (EC 1.1.1.219)
   enzyme: dihydroflavonol 4-reductase, encoded by Cucsa.124130, Cucsa.074340, Cucsa.170380, Cucsa.260390
   follows step 1
4. (+)-dihydrokaempferol + NADPH + H+ => (2R,3S,4S)-leucopelargonidin + NADP+ (EC 1.1.1.219)
   no enzyme is linked to this step in the database

Genes (11): Cucsa.198180, Cucsa.120790, Cucsa.327940, Cucsa.075660, Cucsa.149540, Cucsa.192150, Cucsa.113360, Cucsa.124130, Cucsa.074340, Cucsa.170380, Cucsa.260390

The pathway described above is: leucopelargonidin and leucocyanidin biosynthesis

Identifier: PWY1F-823
Pathway class: Leucoanthocyanidin (flavan-3,4-diols) Biosynthesis
Linked pathways: proanthocyanidins biosynthesis from flavanols -> anthocyanin biosynthesis; (2R,3S,4S)-leucocyanidin -> proanthocyanidins biosynthesis from flavanols -> anthocyanin biosynthesis; (2R,3S,4S)-leucopelargonidin -> proanthocyanidins biosynthesis from flavanols -> anthocyanin biosynthesis; (+)-dihydrokaempferol -> flavonoid biosynthesis; (2S)-naringenin -> flavonoid biosynthesis
Evidence in the reference record: experimental
References: PMID 12828368, 12435592, 15720617, 11402179, 11287230, 10504566, 10536025, 8223617, 8685272, 11030432

Summary (from the reference record of this pathway):
General background: Leucoanthocyanidins such as leucopelargonidin and leucocyanidin are colorless intermediates in the biosynthetic course to build up the corresponding colored anthocyanins (anthocyanin biosynthesis) [PMID 12828368]. Leucoanthocyanidins are compounds at a branch-point embedded in that metabolic sequence. They either can be oxidized to form anthocyanins or can be reduced to serve as precursors for catechins and proanthocyanins (proanthocyanidins biosynthesis from flavanols) [PMID 12435592] [PMID 15720617]. As such leucoanthocyanidins represent an important regulatory point to feed a range of flavonoid subclasses of diverse biological properties [PMID 11402179]. Flavonoids are extensively modified by a number of reactions such as hydroxylation, methylation, glycosylation and acylation. The hydroxylation of the flavonoid B-ring at the 3',4' or 5' position leads to a variety of flavonoids contributing to different colors of flowers and seeds [PMID 11287230]. The monohydroxylated leucopelargonidin and the dihydroxylated leucocyanidin give rise to anthocyanins adding red/pink colors to a broad variety of plants, including Arabidopsis thaliana [PMID 10504566] [PMID 10536025]. About the pathway: Leucopelargonidin and leucocyanidin derive from dihydrokaempferol and dihydroquercetin, respectively which, in turn are either formed by a Fe2+/oxoglutarate-dependent hydroxylation of naringenin to generate dihydrokaempferol and eriodictyol to make dihydroquercetin [PMID 8223617] [PMID 8685272] or a cytochrome P450-dependent monooxygenase (flavonoid 3'hydroxylase) which hydroxylates dihydrokaempferol to form dihydroquercetin [PMID 11030432]. The discernible step in the biosynthetic route towards leucoanthocyanidins is the stereospecific reduction of (2R,3R)-dihydroflavonols carried out by dihydroflavonol 4-reductase. The enzyme exhibits a pronounced substrate specificity which determines a visible pattern of anthocyanins, catechins and proanthocyanidins indicative for certain species [PMID 12435592]. The lack of the B-ring modifying enzyme flavonoid 3',5'-hydroxylase catalyzing the formation of 3',4',5'-pentahydroxylated compounds and derivatives thereof (e.g. dihydromyricetin) in Arabidopsis [PMID 10536025] prevents the biosynthesis of the glucosylated anthocyanidins delphinidin, petunidin and malvidin, contributing to the blue/violet colors in plants (compare leucodelphinidin biosynthesis).
